TRNA-queuosine biosynthesis in Desulfobaculum xiamenense

Class: tRNA modification. Proteins placed by automatic annotation (unreviewed entries).

Member: tRNA-guanosine(34) preQ1 transglycosylase (EC 2.4.2.29). Genes: tgt (GGQ74_002517, A0A846QUN0)
  7-aminomethyl-7-carbaguanine + guanosine(34) in tRNA = 7-aminomethyl-7-carbaguanosine(34) in tRNA + guanine [RHEA:24104]
Member: S-adenosylmethionine:tRNA ribosyltransferase-isomerase (EC 2.4.99.17). Genes: queA (GGQ74_001648, A0A846QRH5)
  7-aminomethyl-7-carbaguanosine(34) in tRNA + S-adenosyl-L-methionine = epoxyqueuosine(34) in tRNA + adenine + L-methionine + 2 H(+) [RHEA:32155]
Member: epoxyqueuosine reductase (EC 1.17.99.6). Genes: queH (GGQ74_002305, A0A846QQ53)
  epoxyqueuosine(34) in tRNA + AH2 = queuosine(34) in tRNA + A + H2O [RHEA:32159]
